Pyrimidine metabolism - Brevibacterium linens BS258
KEGG pathway bly00240
Organism: Brevibacterium linens BS258 (Prokaryotes > Bacteria > Actinomycetota > Brevibacterium)
Derived from the reference map by orthology, which does not show that the pathway is active here.
Class: Metabolism > Nucleotide metabolism

[Pyrimidine deoxyribonucleotide biosynthesis, UDP => dTTP (module M00938, complete in this genome)]
1) UDP => dUDP. dUDP + Thioredoxin disulfide + H2O <=> Thioredoxin + UDP (R02018, EC 1.17.4.1). Catalysed by ribonucleoside-diphosphate reductase alpha chain: A2T55_12800; ribonucleoside-diphosphate reductase beta chain: A2T55_12795.
2) dUDP <=> dUTP. ATP + dUDP <=> ADP + dUTP (R02331, EC 2.7.4.6). Catalysed by nucleoside-diphosphate kinase: A2T55_08430.
3) dUTP => dUMP. dUTP + H2O <=> dUMP + Diphosphate (R02100, EC 3.6.1.23). Catalysed by dUTP diphosphatase: A2T55_10490.
4) dUMP => dTMP. 5,10-Methylenetetrahydrofolate + dUMP + NADPH + H+ <=> Tetrahydrofolate + dTMP + NADP+ (R06613, EC 2.1.1.148). Catalysed by thymidylate synthase (FAD): A2T55_12160.
5) dTMP => dTDP. ATP + dTMP <=> ADP + dTDP (R02094, EC 2.7.4.9). Catalysed by dTMP kinase: A2T55_05060.
6) dTDP <=> dTTP. ATP + dTDP <=> ADP + dTTP (R02093, EC 2.7.4.6). Catalysed by nucleoside-diphosphate kinase: A2T55_08430.

[Pyrimidine ribonucleotide biosynthesis, UMP => UDP/UTP,CDP/CTP (module M00052, complete in this genome)]
1) UMP <=> UDP. ATP + UMP <=> ADP + UDP (R00158, EC 2.7.4.22). Catalysed by uridylate kinase: pyrH (A2T55_11815).
2) UDP <=> UTP. ATP + UDP <=> ADP + UTP (R00156, EC 2.7.4.6). Catalysed by nucleoside-diphosphate kinase: A2T55_08430.
3) UTP => CTP. ATP + UTP + Ammonia <=> ADP + Orthophosphate + CTP (R00571, EC 6.3.4.2). Catalysed by CTP synthase: A2T55_10900. Alternatively: ATP + UTP + L-Glutamine + H2O <=> ADP + Orthophosphate + CTP + L-Glutamate (R00573, EC 6.3.4.2). Catalysed by CTP synthase: A2T55_10900.
4) CTP <=> CDP. ATP + CDP <=> ADP + CTP (R00570, EC 2.7.4.6). Catalysed by nucleoside-diphosphate kinase: A2T55_08430.

[Deoxyribonucleotide biosynthesis, ADP/GDP/CDP/UDP => dATP/dGTP/dCTP/dUTP (module M00053, complete in this genome)]
1) ADP => dADP. dADP + Thioredoxin disulfide + H2O <=> Thioredoxin + ADP (R02017, EC 1.17.4.1). Catalysed by ribonucleoside-diphosphate reductase alpha chain: A2T55_12800; ribonucleoside-diphosphate reductase beta chain: A2T55_12795.
2) dADP => dATP. ATP + dADP <=> ADP + dATP (R01137, EC 2.7.4.6). Catalysed by nucleoside-diphosphate kinase: A2T55_08430.
3) New starting compound: GDP => dGDP. dGDP + Thioredoxin disulfide + H2O <=> GDP + Thioredoxin (R02019, EC 1.17.4.1). Catalysed by ribonucleoside-diphosphate reductase alpha chain: A2T55_12800; ribonucleoside-diphosphate reductase beta chain: A2T55_12795.
4) dGDP => dGTP. ATP + dGDP <=> ADP + dGTP (R01857, EC 2.7.4.6). Catalysed by nucleoside-diphosphate kinase: A2T55_08430.
5) New starting compound: CDP => dCDP. dCDP + Thioredoxin disulfide + H2O <=> Thioredoxin + CDP (R02024, EC 1.17.4.1). Catalysed by ribonucleoside-diphosphate reductase alpha chain: A2T55_12800; ribonucleoside-diphosphate reductase beta chain: A2T55_12795.
6) dCDP <=> dCTP. ATP + dCDP <=> ADP + dCTP (R02326, EC 2.7.4.6). Catalysed by nucleoside-diphosphate kinase: A2T55_08430.
7) New starting compound: UDP => dUDP. Reaction R02018 (A2T55_12800, A2T55_12795), as in step 1 of module M00938.
8) dUDP <=> dUTP. Reaction R02331 (A2T55_08430), as in step 2 of module M00938.

[De novo pyrimidine biosynthesis, glutamine (+ PRPP) => UMP (module M00051, partly present)]
1) L-Glutamine => Carbamoyl phosphate. 2 ATP + L-Glutamine + HCO3- + H2O <=> 2 ADP + Orthophosphate + L-Glutamate + Carbamoyl phosphate (R00575, EC 6.3.5.5). Catalysed by carbamoyl-phosphate synthase large subunit: carB (A2T55_09910); carbamoyl-phosphate synthase small subunit: A2T55_09915.
2) Carbamoyl phosphate => N-Carbamoyl-L-aspartate. Carbamoyl phosphate + L-Aspartate <=> Orthophosphate + N-Carbamoyl-L-aspartate (R01397, EC 2.1.3.2). Catalysed by aspartate carbamoyltransferase catalytic subunit: A2T55_09930.
3) N-Carbamoyl-L-aspartate <=> (S)-Dihydroorotate. (S)-Dihydroorotate + H2O <=> N-Carbamoyl-L-aspartate (R01993, EC 3.5.2.3). Catalysed by dihydroorotase: A2T55_09925.
4) (S)-Dihydroorotate <=> Orotate. (S)-Dihydroorotate + Quinone <=> Orotate + Hydroquinone (R01868, EC 1.3.5.2). Catalysed by dihydroorotate dehydrogenase: A2T55_09010.
5) Orotate + 5-Phospho-alpha-D-ribose 1-diphosphate <=> Orotidine 5'-phosphate. Orotidine 5'-phosphate + Diphosphate <=> Orotate + 5-Phospho-alpha-D-ribose 1-diphosphate (R01870, EC 2.4.2.10). Catalysed by orotate phosphoribosyltransferase: A2T55_16425.
6) Orotidine 5'-phosphate => UMP. Orotidine 5'-phosphate <=> UMP + CO2 (R00965, EC 4.1.1.23). Catalysed by orotidine-5'-phosphate decarboxylase: A2T55_09905.

[Further reactions]
3-Ureidopropionate => beta-Alanine. 3-Ureidopropionate + H2O <=> beta-Alanine + CO2 + Ammonia (R00905, EC 3.5.1.6). Catalysed by beta-ureidopropionase / N-carbamoyl-L-amino-acid hydrolase: A2T55_00370, A2T55_02145, A2T55_02250.
(R)-3-Ureidoisobutyrate => (R)-3-Amino-2-methylpropanoate. (R)-3-Ureidoisobutyrate + H2O <=> (R)-3-Amino-2-methylpropanoate + CO2 + Ammonia (R04666, EC 3.5.1.6). Catalysed by beta-ureidopropionase / N-carbamoyl-L-amino-acid hydrolase: A2T55_00370, A2T55_02145, A2T55_02250.
Uracil => UMP. UMP + Diphosphate <=> Uracil + 5-Phospho-alpha-D-ribose 1-diphosphate (R00966, EC 2.4.2.9). Catalysed by uracil phosphoribosyltransferase: A2T55_04400; pyrimidine operon attenuation protein / uracil phosphoribosyltransferase: A2T55_09935.
UMP => Uridine. UMP + H2O <=> Uridine + Orthophosphate (R00963, EC 3.1.3.5). Catalysed by 5'-nucleotidase: A2T55_13315; 5'-nucleotidase: A2T55_05150.
Uridine => UMP. ATP + Uridine <=> ADP + UMP (R00964, EC 2.7.1.48). Catalysed by uridine kinase: A2T55_04315.
Uridine => UMP. UTP + Uridine <=> UDP + UMP (R00967). Catalysed by uridine kinase: A2T55_04315.
Uridine => UMP. GTP + Uridine <=> GDP + UMP (R00968, EC 2.7.1.48). Catalysed by uridine kinase: A2T55_04315.
Uridine => UMP. ITP + Uridine <=> IDP + UMP (R00970). Catalysed by uridine kinase: A2T55_04315.
Uridine => UMP. dGTP + Uridine <=> dGDP + UMP (R01880). Catalysed by uridine kinase: A2T55_04315.
Uridine => UMP. dTTP + Uridine <=> dTDP + UMP (R02097). Catalysed by uridine kinase: A2T55_04315.
Uridine => UMP. dCTP + Uridine <=> dCDP + UMP (R02327). Catalysed by uridine kinase: A2T55_04315.
Uridine => UMP. dUTP + Uridine <=> dUDP + UMP (R02332). Catalysed by uridine kinase: A2T55_04315.
dUMP => dUDP. ATP + dUMP <=> ADP + dUDP (R02098, EC 2.7.4.9). Catalysed by dTMP kinase: A2T55_05060.
dUMP => Deoxyuridine. dUMP + H2O <=> Deoxyuridine + Orthophosphate (R02102, EC 3.1.3.5). Catalysed by 5'-nucleotidase: A2T55_13315; 5'-nucleotidase: A2T55_05150.
Deoxyuridine => dUMP. ATP + Deoxyuridine <=> ADP + dUMP (R02099, EC 2.7.1.21). Catalysed by thymidine kinase: A2T55_07505, A2T55_07790.
Deoxyuridine <=> Uracil. Deoxyuridine + Orthophosphate <=> Uracil + 2-Deoxy-D-ribose 1-phosphate (R02484, EC 2.4.2.4). Catalysed by thymidine phosphorylase: A2T55_13030.
dTMP => Thymidine. dTMP + H2O <=> Thymidine + Orthophosphate (R01569, EC 3.1.3.5). Catalysed by 5'-nucleotidase: A2T55_13315; 5'-nucleotidase: A2T55_05150.
Thymidine => dTMP. ATP + Thymidine <=> ADP + dTMP (R01567, EC 2.7.1.21). Catalysed by thymidine kinase: A2T55_07505, A2T55_07790.
Thymidine <=> Thymine + 2-Deoxy-D-ribose 1-phosphate. Thymidine + Orthophosphate <=> Thymine + 2-Deoxy-D-ribose 1-phosphate (R01570, EC 2.4.2.4). Catalysed by thymidine phosphorylase: A2T55_13030.
dTTP => dTMP. dTTP + H2O <=> dTMP + Diphosphate (R11323, EC 3.6.1.-). Catalysed by nucleoside triphosphate pyrophosphatase: A2T55_07270.
UTP => UMP. UTP + H2O <=> UMP + Diphosphate (R00662, EC 3.6.1.-). Catalysed by nucleoside triphosphate pyrophosphatase: A2T55_07270.
CTP => CMP. CTP + H2O <=> CMP + Diphosphate (R00515, EC 3.6.1.-). Catalysed by nucleoside triphosphate pyrophosphatase: A2T55_07270.
Cytidine => CMP. ATP + Cytidine <=> ADP + CMP (R00513, EC 2.7.1.48). Catalysed by uridine kinase: A2T55_04315.
CMP => Cytidine. CMP + H2O <=> Cytidine + Orthophosphate (R00511, EC 3.1.3.5). Catalysed by 5'-nucleotidase: A2T55_13315; 5'-nucleotidase: A2T55_05150.
Cytidine => CMP. UTP + Cytidine <=> UDP + CMP (R00516). Catalysed by uridine kinase: A2T55_04315.
CMP <=> CDP. ATP + CMP <=> ADP + CDP (R00512, EC 2.7.4.25). Catalysed by CMP/dCMP kinase: A2T55_10860.
dCMP => Deoxycytidine. dCMP + H2O <=> Deoxycytidine + Orthophosphate (R01664, EC 3.1.3.5). Catalysed by 5'-nucleotidase: A2T55_13315; 5'-nucleotidase: A2T55_05150.
dCMP <=> dCDP. ATP + dCMP <=> ADP + dCDP (R01665, EC 2.7.4.25). Catalysed by CMP/dCMP kinase: A2T55_10860.
2'-Deoxy-5-hydroxymethylcytidine-5'-diphosphate => 2'-Deoxy-5-hydroxymethylcytidine-5'-triphosphate. 2'-Deoxy-5-hydroxymethylcytidine-5'-diphosphate + ATP <=> 2'-Deoxy-5-hydroxymethylcytidine-5'-triphosphate + ADP (R00139, EC 2.7.4.6). Catalysed by nucleoside-diphosphate kinase: A2T55_08430.
Deoxycytidine => Deoxyuridine. Deoxycytidine + H2O <=> Deoxyuridine + Ammonia (R02485, EC 3.5.4.5). Catalysed by cytidine deaminase: A2T55_13035.
dCTP => dUTP. dCTP + H2O <=> dUTP + Ammonia (R02325, EC 3.5.4.13). Catalysed by dCTP deaminase: A2T55_16885.
Cytidine => CMP. GTP + Cytidine <=> GDP + CMP (R00517, EC 2.7.1.48). Catalysed by uridine kinase: A2T55_04315.
Cytidine => CMP. dATP + Cytidine <=> dADP + CMP (R01548). Catalysed by uridine kinase: A2T55_04315.
Cytidine => Uridine. Cytidine + H2O <=> Uridine + Ammonia (R01878, EC 3.5.4.5). Catalysed by cytidine deaminase: A2T55_13035.
Cytidine => CMP. dGTP + Cytidine <=> dGDP + CMP (R02091). Catalysed by uridine kinase: A2T55_04315.
Cytidine => CMP. dCTP + Cytidine <=> dCDP + CMP (R02371). Catalysed by uridine kinase: A2T55_04315.
Cytidine => CMP. dUTP + Cytidine <=> dUDP + CMP (R02372). Catalysed by uridine kinase: A2T55_04315.
2',3'-Cyclic UMP => 3'-UMP. 2',3'-Cyclic UMP + H2O <=> 3'-UMP (R03538, EC 3.1.4.16). Catalysed by 2',3'-cyclic-nucleotide 2'-phosphodiesterase / 3'-nucleotidase: A2T55_07680.
3'-UMP => Uridine. 3'-UMP + H2O <=> Uridine + Orthophosphate (R01877, EC 3.1.3.6). Catalysed by 2',3'-cyclic-nucleotide 2'-phosphodiesterase / 3'-nucleotidase: A2T55_07680.
2',3'-Cyclic CMP => 3'-CMP. 2',3'-Cyclic CMP + H2O <=> 3'-CMP (R03929, EC 3.1.4.16). Catalysed by 2',3'-cyclic-nucleotide 2'-phosphodiesterase / 3'-nucleotidase: A2T55_07680.
3'-CMP => Cytidine. 3'-CMP + H2O <=> Cytidine + Orthophosphate (R02370, EC 3.1.3.6). Catalysed by 2',3'-cyclic-nucleotide 2'-phosphodiesterase / 3'-nucleotidase: A2T55_07680.

[Modules complete in this genome]
Pyrimidine ribonucleotide biosynthesis, UMP => UDP/UTP,CDP/CTP (M00052)
Deoxyribonucleotide biosynthesis, ADP/GDP/CDP/UDP => dATP/dGTP/dCTP/dUTP (M00053)
Pyrimidine deoxyribonucleotide biosynthesis, UDP => dTTP (M00938)
